Pathway: Arginine biosynthesis - Paucilactobacillus nenjiangensis
KEGG pathway lnn00220
Organism: Paucilactobacillus nenjiangensis (Prokaryotes > Bacteria > Bacilli > Paucilactobacillus)
Projected from a reference pathway through KEGG orthologs, so not all of it need apply to this organism.
Class: Metabolism > Amino acid metabolism

Ornithine biosynthesis, glutamate => ornithine (module M00028, complete in this genome):
1) L-Glutamate => N-Acetyl-L-glutamate. Acetyl-CoA + L-Glutamate <=> CoA + N-Acetyl-L-glutamate (R00259, EC 2.3.1.1). Catalysed by glutamate N-acetyltransferase / amino-acid N-acetyltransferase: argJ (F0161_09980).
2) N-Acetyl-L-glutamate => N-Acetyl-L-glutamate 5-phosphate. ATP + N-Acetyl-L-glutamate <=> ADP + N-Acetyl-L-glutamate 5-phosphate (R02649, EC 2.7.2.8). Catalysed by acetylglutamate kinase: argB (F0161_09975).
3) N-Acetyl-L-glutamate 5-phosphate => N-Acetyl-L-glutamate 5-semialdehyde. N-Acetyl-L-glutamate 5-semialdehyde + Orthophosphate + NADP+ <=> N-Acetyl-L-glutamate 5-phosphate + NADPH + H+ (R03443, EC 1.2.1.38). Catalysed by N-acetyl-gamma-glutamyl-phosphate reductase: F0161_09985.
4) N-Acetyl-L-glutamate 5-semialdehyde => N-Acetylornithine. N-Acetylornithine + 2-Oxoglutarate <=> N-Acetyl-L-glutamate 5-semialdehyde + L-Glutamate (R02283, EC 2.6.1.11). Catalysed by acetylornithine/N-succinyldiaminopimelate aminotransferase: F0161_09970.
5) N-Acetylornithine <=> L-Ornithine. N-Acetylornithine + L-Glutamate <=> L-Ornithine + N-Acetyl-L-glutamate (R02282, EC 2.3.1.35). Catalysed by glutamate N-acetyltransferase / amino-acid N-acetyltransferase: argJ.

Arginine biosynthesis, ornithine => arginine (module M00844, complete in this genome):
1) Carbamoyl phosphate + L-Ornithine => L-Citrulline. Carbamoyl phosphate + L-Ornithine <=> Orthophosphate + L-Citrulline (R01398, EC 2.1.3.3). Catalysed by ornithine carbamoyltransferase: argF (F0161_09965).
2) L-Citrulline + L-Aspartate => N-(L-Arginino)succinate. ATP + L-Citrulline + L-Aspartate <=> AMP + Diphosphate + N-(L-Arginino)succinate (R01954, EC 6.3.4.5). Catalysed by argininosuccinate synthase: F0161_09015.
3) N-(L-Arginino)succinate => L-Arginine + Fumarate. N-(L-Arginino)succinate <=> Fumarate + L-Arginine (R01086, EC 4.3.2.1). Catalysed by argininosuccinate lyase: argH (F0161_09010).

Ornithine-ammonia cycle (module M00978, partly present):
1) Ammonia => L-Glutamine. ATP + L-Glutamate + Ammonia <=> ADP + Orthophosphate + L-Glutamine (R00253, EC 6.3.1.2). Catalysed by glutamine synthetase: glnA (F0161_05310).
2) L-Glutamine => Carbamoyl phosphate. 2 ATP + L-Glutamine + HCO3- + H2O <=> 2 ADP + Orthophosphate + L-Glutamate + Carbamoyl phosphate (R00575, EC 6.3.5.5). Catalysed by carbamoyl-phosphate synthase large subunit: F0161_05745, carB (F0161_09995), carB (F0161_10435); carbamoyl-phosphate synthase small subunit: F0161_05740, F0161_09990, carA (F0161_10440).
3) Carbamoyl phosphate => L-Citrulline. Reaction R01398 (argF), as in step 1 of module M00844.
4) L-Citrulline => N-(L-Arginino)succinate. Reaction R01954 (F0161_09015), as in step 2 of module M00844.
5) N-(L-Arginino)succinate => L-Arginine. Reaction R01086 (argH), as in step 3 of module M00844.
6) L-Arginine => CO2 + Ammonia. Reaction R13308. No gene is listed for this step.

Further reactions:
  L-Glutamate <=> Ammonia. L-Glutamate + NADP+ + H2O <=> 2-Oxoglutarate + Ammonia + NADPH + H+ (R00248, EC 1.4.1.4). Catalysed by glutamate dehydrogenase (NADP+): F0161_01945.
  L-Glutamine => Ammonia. L-Glutamine + H2O <=> L-Glutamate + Ammonia (R00256, EC 3.5.1.2, 6.3.5.5). Catalysed by carbamoyl-phosphate synthase large subunit: F0161_05745, carB; carbamoyl-phosphate synthase small subunit: F0161_05740, F0161_09990, carA; phosphoribosylformylglycinamidine synthase subunit PurQ / glutaminase: purQ (F0161_02225).

Modules complete in this genome:
  Ornithine biosynthesis, glutamate => ornithine (M00028)
  Arginine biosynthesis, ornithine => arginine (M00844)
